Regulon: 486528 targets
Species: Arabidopsis lyrata
Database: PlantRegMap
Method: promoter scan with the factor's binding motif, no further support

Genes with the motif in their promoter (611):
312807, 314187, 314259, 314295, 315176, 317739, 317861, 317879, 319434, 319530, 319835, 320472, 321574, 322718, 323655, 324794, 324881, 325917, 326109, 326708, 327388, 328561, 329616, 329916, 329973,
330428, 332796, 333017, 333188, 333373, 334263, 334363, 336050, 336913, 336990, 337083, 338904, 340556, 341076, 341755, 343060, 343314, 343542, 345475, 345962, 346283, 346776, 347467, 347512, 348171,
348185, 349537, 351066, 351421, 352442, 354592, 355402, 355442, 355933, 356803, 357471, 357572, 358300, 358962, 358995, 359343, 359584, 359646, 359743, 470155, 470562, 470899, 470900, 470901, 471013,
471105, 471155, 471264, 471317, 471329, 471404, 471451, 471620, 471717, 471762, 471922, 472226, 472693, 473159, 473556, 473661, 473756, 473787, 473883, 473884, 474025, 474248, 474474, 474606, 474670,
474716, 474818, 474828, 474839, 474995, 475075, 475327, 475586, 475671, 475826, 475861, 475938, 476141, 476319, 476532, 476805, 477135, 477206, 477418, 477436, 477446, 477486, 477588, 477663, 477692,
477889, 477973, 478027, 478245, 478301, 478303, 478388, 478695, 478696, 478991, 479354, 479405, 479633, 479775, 479780, 480104, 480175, 480601, 480765, 480823, 480914, 481097, 481161, 481294, 481422,
481515, 481586, 481667, 481696, 481754, 481820, 482258, 482302, 482419, 482433, 482744, 482889, 483213, 484014, 484185, 484191, 484399, 484543, 484658, 484790, 484805, 484854, 484959, 484979, 485135,
485314, 485417, 485647, 485883, 485977, 486028, 486050, 486057, 486135, 486421, 486422, 486531, 486635, 486830, 486874, 486932, 487051, 487865, 488247, 488248, 488500, 488581, 488851, 488861, 488924,
488965, 489184, 489297, 489298, 489304, 489361, 489362, 489490, 489532, 489576, 489617, 489619, 489637, 489661, 489995, 490337, 490395, 490612, 490712, 490973, 491040, 491169, 491276, 491285, 491378,
491574, 491693, 491793, 492083, 492100, 492300, 492613, 492718, 493009, 493136, 493365, 493480, 493493, 493502, 493634, 493792, 493828, 494089, 494092, 494385, 494401, 494418, 494664, 494689, 494728,
494789, 495014, 495032, 495275, 495386, 495653, 495672, 495683, 495706, 495709, 495853, 495910, 496022, 496029, 496097, 496212, 496246, 496581, 496584, 496840, 496856, 496863, 497029, 497072, 497291,
497503, 497552, 887561, 887614, 887903, 888419, 888785, 889289, 890115, 890234, 890387, 890692, 891063, 891098, 891181, 891239, 891351, 891369, 892011, 892225, 893001, 893517, 893687, 894063, 894459,
894546, 894728, 894757, 894787, 894896, 894928, 894929, 894996, 895200, 895260, 895473, 895493, 895580, 895629, 896218, 896873, 896947, 897037, 897165, 897428, 897446, 897870, 898314, 898750, 899102,
899140, 899422, 899631, 899782, 899807, 899869, 899870, 899926, 899970, 900263, 900807, 904035, 904201, 904550, 906062, 906741, 906784, 906792, 906919, 907098, 907180, 907619, 907697, 907926, 907931,
908026, 908145, 908424, 908520, 908972, 909412, 910369, 910662, 911231, 911236, 911297, 911766, 912571, 912583, 912808, 913408, 913514, 913935, 914026, 914035, 914689, 914816, 914863, 915023, 915197,
915255, 915639, 915733, 916106, 916250, 917507, 917562, 918148, 918672, 918675, 918705, 919330, 919366, 920010, 920137, 920383, 921026, 921039, 921043, 921218, 921508, 921557, 921734, 921839, 921906,
922183, 922229, 922460, 922461, 922573, 922801, 922809, 922837, 922976, 923072, 923179, 923226, 923583, 923843, 923861, 924067, 924207, 924288, 924291, 924478, 924516, 924531, 924569, 924595, 924634,
924702, 924709, 924811, 924931, 925035, 925067, 926076, 926138, 926304, 926722, 927294, 927518, 927681, 927706, 927934, 928205, 928500, 928781, 928863, 928894, 928961, 929199, 929201, 929421, 929651,
929903, 930013, 930066, 930270, 930271, 930328, 930329, 930445, 930482, 930512, 930544, 930638, 930748, 930821, 930892, 930997, 931216, 931246, 931451, 931619, 931715, 931964, 931989, 932010, 932155,
932598, 932840, 933273, 933291, 933611, 933612, 933673, 933903, 934091, 934125, 934322, 934323, 934945, 934962, 935015, 935251, 935298, 935354, 935391, 935494, 935536, 935675, 935736, 935843, 936262,
936290, 936294, 936547, 936568, 936569, 936615, 936777, 936863, 937021, 937338, 937382, 937399, 937632, 937965, 938255, 938564, 938638, 938645, 938658, 938755, 938756, 939008, 939034, 939040, 939212,
939360, 939518, 939730, 940006, 940321, 940574, 940770, 941065, 941170, 941190, 941238, 941337, 941351, 941522, 941732, 941784, 942086, 942218, 942413, 942472, 942596, 942806, 942929, 942959, 942960,
943307, 943308, 943395, 944044, 944199, 944213, 944810, 944962, 945513, 946550, 946673, 946795, 946898, 946903, 946907, 947105, 947117, 947246, 947361, 947362, 947470, 947657, 947786, 947904, 947943,
948065, 948479, 948554, 948595, 948601, 948644, 948744, 948906, 949071, 949136, 949154, 949197, 949565, 949828, 949917, 950075, 950101, 950175, 950176, 950201, 950423, 950441, 950838, 951075, 951117,
951256, 951510, 951654, 951689, 951745, 951746, 952059, 952241, 952291, 952318, 952482
